Organism: Durio zibethinus
Source: MapMan bin assignment (PLAZA 5.0)

Nucleoporin (1):
Duzib147G0997

Nucleoporin (1):
Duzib211G0450

MapMan bin: Protein translocation > nucleus > nucleocytoplasmic transport > nuclear pore complex (NPC) > transmembrane ring
Identifier: 23.5.1.1.4
Parent bin: Protein translocation > nucleus > nucleocytoplasmic transport > nuclear pore complex (NPC)
Child terms with annotated genes: Protein translocation > nucleus > nucleocytoplasmic transport > nuclear pore complex (NPC) > transmembrane ring > nucleoporin (GP210) (1); Protein translocation > nucleus > nucleocytoplasmic transport > nuclear pore complex (NPC) > transmembrane ring > nucleoporin (NDC1) (1)
